# Sulfur metabolism - Thermoplasma acidophilum
KEGG pathway tac00920
Organism: Thermoplasma acidophilum (Prokaryotes > Archaea > Thermoplasmatota > Thermoplasma)
Projected from a reference pathway through KEGG orthologs, so not all of it need apply to this organism.
Class: Metabolism > Energy metabolism

[Reactions]
* O-Acetyl-L-serine + Hydrogen sulfide => L-Cysteine. O-Acetyl-L-serine + Hydrogen sulfide <=> L-Cysteine + Acetate (R00897, EC 2.5.1.47). Catalysed by cysteine synthase: Ta0535.
* O-Succinyl-L-homoserine + Hydrogen sulfide => Succinate + L-Homocysteine. O-Succinyl-L-homoserine + Hydrogen sulfide <=> L-Homocysteine + Succinate (R01288, EC 2.5.1.48). Catalysed by cystathionine gamma-synthase: Ta0531.
* Hydrogen sulfide => Polysulfide. n Hydrogen sulfide + n Quinone <=> Polysulfide + n Hydroquinone (R10152, EC 1.8.5.4). Catalysed by sulfide:quinone oxidoreductase: Ta1129, Ta1413, Ta1467.
* Sulfur => Hydrogen sulfide. Hydrogen sulfide + NAD+ <=> Sulfur + NADH + H+ (R10419, EC 1.8.1.18). Catalysed by CoA-dependent NAD(P)H sulfur oxidoreductase: Ta0837.
* Sulfur => Hydrogen sulfide. Hydrogen sulfide + NADP+ <=> Sulfur + NADPH + H+ (R10438, EC 1.8.1.18). Catalysed by CoA-dependent NAD(P)H sulfur oxidoreductase: Ta0837.

[Modules complete in this genome]
* Sulfur reduction, sulfur => sulfide (M00986)
